MapMan bin: Enzyme classification > EC_2 transferases > EC_2.3 acyltransferase
Species: Petunia axillaris
Database: MapMan bin assignment (PLAZA 5.0)
Identifier: 50.2.3
Parent bin: Enzyme classification > EC_2 transferases

Genes assigned to this bin (148):
Peaxi162Scf00763g00332, Peaxi162Scf00003g01510, Peaxi162Scf00938g00118, Peaxi162Scf00271g00054, Peaxi162Scf00198g00710, Peaxi162Scf00549g00015, Peaxi162Scf00538g00001, Peaxi162Scf00170g00925, Peaxi162Scf00830g00067, Peaxi162Scf00530g00051, Peaxi162Scf00175g00112, Peaxi162Scf01029g00011, Peaxi162Scf00576g00051, Peaxi162Scf00150g00062, Peaxi162Scf00724g00072, Peaxi162Scf00299g00053, Peaxi162Scf00176g01521, Peaxi162Scf00479g00081, Peaxi162Scf00583g00004, Peaxi162Scf00398g00717, Peaxi162Scf00401g00415, Peaxi162Scf00321g00072, Peaxi162Scf00536g00420, Peaxi162Scf00003g03340, Peaxi162Scf00169g00223,
Peaxi162Scf00305g00081, Peaxi162Scf00003g00487, Peaxi162Scf00269g00135, Peaxi162Scf00498g00021, Peaxi162Scf00003g00343, Peaxi162Scf00160g00833, Peaxi162Scf00883g00007, Peaxi162Scf00176g00104, Peaxi162Scf00299g01014, Peaxi162Scf00299g01126, Peaxi162Scf00026g00305, Peaxi162Scf00157g00014, Peaxi162Scf00284g01043, Peaxi162Scf00299g01125, Peaxi162Scf01276g00003, Peaxi162Scf00175g01035, Peaxi162Scf00985g00017, Peaxi162Scf00117g01729, Peaxi162Scf01828g00001, Peaxi162Scf00117g00015, Peaxi162Scf00150g00054, Peaxi162Scf00007g00011, Peaxi162Scf00086g00011, Peaxi162Scf01060g00110, Peaxi162Scf00256g00093,
Peaxi162Scf00175g01023, Peaxi162Scf00011g10241, Peaxi162Scf00150g00043, Peaxi162Scf00198g00155, Peaxi162Scf00009g00351, Peaxi162Scf00893g00021, Peaxi162Scf00188g00072, Peaxi162Scf00458g00213, Peaxi162Scf00565g00313, Peaxi162Scf00876g00116, Peaxi162Scf00188g00081, Peaxi162Scf00102g00043, Peaxi162Scf00548g00221, Peaxi162Scf00003g05244, Peaxi162Scf00757g00002, Peaxi162Scf00568g00031, Peaxi162Scf00007g00120, Peaxi162Scf00045g01341, Peaxi162Scf00444g00619, Peaxi162Scf00342g00001, Peaxi162Scf00176g00093, Peaxi162Scf00347g00714, Peaxi162Scf00075g01225, Peaxi162Scf01142g00002, Peaxi162Scf00188g00119,
Peaxi162Scf00269g00122, Peaxi162Scf00003g00335, Peaxi162Scf00133g01113, Peaxi162Scf00071g00835, Peaxi162Scf00299g01143, Peaxi162Scf00942g00111, Peaxi162Scf00284g01042, Peaxi162Scf00446g00414, Peaxi162Scf00217g00101, Peaxi162Scf00145g02113, Peaxi162Scf00188g00916, Peaxi162Scf00798g00002, Peaxi162Scf32671g00002, Peaxi162Scf00135g01011, Peaxi162Scf00180g00127, Peaxi162Scf14738g00001, Peaxi162Scf00076g00078, Peaxi162Scf00075g01237, Peaxi162Scf01110g00031, Peaxi162Scf00588g00051, Peaxi162Scf01644g00014, Peaxi162Scf00188g01311, Peaxi162Scf00003g00342, Peaxi162Scf00550g00115, Peaxi162Scf00046g00121,
Peaxi162Scf00005g04415, Peaxi162Scf08277g00001, Peaxi162Scf01143g00003, Peaxi162Scf00351g00816, Peaxi162Scf00140g01012, Peaxi162Scf00299g10111, Peaxi162Scf00458g00210, Peaxi162Scf00299g01145, Peaxi162Scf00583g00516, Peaxi162Scf00529g00012, Peaxi162Scf00175g01139, Peaxi162Scf01732g00024, Peaxi162Scf00375g00013, Peaxi162Scf00375g00003, Peaxi162Scf00188g00713, Peaxi162Scf00186g00093, Peaxi162Scf00474g00217, Peaxi162Scf00299g01113, Peaxi162Scf00169g00014, Peaxi162Scf00126g01028, Peaxi162Scf34150g00001, Peaxi162Scf00188g00134, Peaxi162Scf00007g00012, Peaxi162Scf00299g00103, Peaxi162Scf00609g00001,
Peaxi162Scf00009g03513, Peaxi162Scf00060g02315, Peaxi162Scf00550g00012, Peaxi162Scf01732g00002, Peaxi162Scf00003g00524, Peaxi162Scf00444g00533, Peaxi162Scf00139g01113, Peaxi162Scf00169g00062, Peaxi162Scf00047g00235, Peaxi162Scf00003g05245, Peaxi162Scf00045g01112, Peaxi162Scf00028g00273, Peaxi162Scf00636g00042, Peaxi162Scf00309g01023, Peaxi162Scf00835g00312, Peaxi162Scf00025g00327, Peaxi162Scf00014g00174, Peaxi162Scf01442g00002, Peaxi162Scf00020g00115, Peaxi162Scf00538g00013, Peaxi162Scf00176g00086, Peaxi162Scf00883g00002, Peaxi162Scf00169g00073
